Organism: [Bacillus] enclensis. Proteins placed by automatic annotation (unreviewed entries).

Sub-pathway: phosphatidylglycerol from CDP-diacylglycerol
Step 1 of 2: CDP-diacylglycerol--glycerol-3-phosphate 1-phosphatidyltransferase (EC 2.7.8.5). Genes: GA0061094_4134 (A0A0V8H7I4), GA0061094_2226 (A0A0V8HJ43)
  a CDP-1,2-diacyl-sn-glycerol + sn-glycerol 3-phosphate = a 1,2-diacyl-sn-glycero-3-phospho-(1'-sn-glycero-3'-phosphate) + CMP + H(+) [RHEA:12593]

Pathway: phosphatidylglycerol biosynthesis (phospholipid metabolism) in [Bacillus] enclensis.
